Organism: Sporosarcina luteola. Proteins placed by automatic annotation (unreviewed entries).

Other members. Genes: psd (SLU01_05810, A0A511Z498)

Pathway: phosphatidylethanolamine biosynthesis (phospholipid metabolism) in Sporosarcina luteola.
